485880.11 (emmamglass/ProbioticsAndWomensHealth): Glucosinolate biosynthesis
Organism: Pseudomonas kurunegalensis
7 reactions and 2 genes.
The model file names no subsystems; reactions are grouped by the subsystem or pathway that their identifiers have in BiGG, VMH, KEGG or MetaCyc, so a group may be only a fragment of its pathway.
Identifiers like ppun:PP4_38470 are KEGG genes, often of other species, which seem to stand in for this genome's matching genes.

reaction | equation | compartment | EC | gene rule | PMID
rxn13975_c: 2-(2'-methylthio)ethylmalate hydroxymutase | 2-(2'-Methylthio)ethylmalate ⇌ 3-(2'-Methylthio)ethylmalate | cytosol | 5.4.4.- | ppun:PP4_38470 | -
rxn14156_c: 2-(3'-methylthio)heptylmalate hydroxymutase | 2-(7'-Methylthio)heptylmalate ⇌ 3-(7'-Methylthio)heptylmalate | cytosol | 5.4.4.- | ppun:PP4_38470 | -
rxn14059_c: 2-(3'-methylthio)butylmalate hydroxymutase | 2-(4'-Methylthio)butylmalate ⇌ 3-(4'-Methylthio)butylmalate | cytosol | 5.4.4.- | ppun:PP4_38470 | -
rxn14278_c: 2-(3'-methylthio)pentylmalate hydroxymutase | 2-(5'-Methylthio)pentylmalate ⇌ 3-(5'-Methylthio)pentylmalate | cytosol | 5.4.4.- | ppun:PP4_38470 | -
rxn13995_c: 2-(3'-methylthio)hexylmalate hydroxymutase | 2-(6'-Methylthio)hexylmalate ⇌ 3-(6'-Methylthio)hexylmalate | cytosol | 5.4.4.- | ppun:PP4_38470 | -
rxn14248_c: 2-(3'-methylthio)propylmalate hydroxymutase | 2-(3'-Methylthio)propylmalate ⇌ 3-(3'-Methylthio)propylmalate | cytosol | 5.4.4.- | ppun:PP4_38470 | -
rxn14382_c: L-methionine:2-oxo-acid aminotransferase | 2-Oxo acid + L-Methionine ⇌ L-Amino acid + 4-methylthio 2-oxobutyrate | cytosol | 2.6.1.-, 2.6.1.88 | ppg:PputGB1_0901 | -

Genes: ppun:PP4_38470, ppg:PputGB1_0901